Protein assembly in Monodelphis domestica
Subsystem of 13616 (GEMsforTrophicLevels), a genome-scale metabolic model of Monodelphis domestica. It holds 23 reactions and 11 genes.

1. HMR_5151
   1827 ATP + 13 glycyl-tRNA(gly) + 1828 H2O + 63 L-alanyl-tRNA(ala) + 27 L-arginyl-tRNA(arg) + 17 L-asparaginyl-tRNA(asn) + 36 L-aspartyl-tRNA(asp) + 35 L-cysteinyl-tRNA(cys) + 20 L-glutaminyl-tRNA(gln) + 62 L-glutamyl-tRNA(glu) + 16 L-histidyl-tRNA(his) + 9 L-isoleucyl-tRNA(ile) + 64 L-leucyl-tRNA(leu) + 60 L-lysyl-tRNA(lys) + 7 L-methionyl-tRNA(met) + 35 L-phenylalanyl-tRNA(phe) + 24 L-prolyl-tRNA(pro) + 28 L-seryl-tRNA(ser) + 29 L-threonyl-tRNA(thr) + 2 L-tryptophanyl-tRNA(trp) + 19 L-tyrosyl-tRNA(tyr) + 43 L-valyl-tRNA(val) → 1827 ADP + albumin + 2425 H+ + 1827 Pi + 63 tRNA(ala) + 27 tRNA(arg) + 17 tRNA(asn) + 36 tRNA(asp) + 35 tRNA(cys) + 20 tRNA(gln) + 62 tRNA(glu) + 13 tRNA(gly) + 16 tRNA(his) + 9 tRNA(ile) + 64 tRNA(leu) + 60 tRNA(lys) + 7 tRNA(met) + 35 tRNA(phe) + 24 tRNA(pro) + 28 tRNA(ser) + 29 tRNA(thr) + 2 tRNA(trp) + 19 tRNA(tyr) + 43 tRNA(val)  (cytosol)
   Genes: ALB

2. HMR_5152
   1269 ATP + 16 glycyl-tRNA(gly) + 1270 H2O + 34 L-alanyl-tRNA(ala) + 16 L-arginyl-tRNA(arg) + 19 L-asparaginyl-tRNA(asn) + 25 L-aspartyl-tRNA(asp) + 3 L-cysteinyl-tRNA(cys) + 17 L-glutaminyl-tRNA(gln) + 29 L-glutamyl-tRNA(glu) + 9 L-histidyl-tRNA(his) + 20 L-isoleucyl-tRNA(ile) + 59 L-leucyl-tRNA(leu) + 26 L-lysyl-tRNA(lys) + 14 L-methionyl-tRNA(met) + 25 L-phenylalanyl-tRNA(phe) + 16 L-prolyl-tRNA(pro) + 30 L-seryl-tRNA(ser) + 29 L-threonyl-tRNA(thr) + 3 L-tryptophanyl-tRNA(trp) + 9 L-tyrosyl-tRNA(tyr) + 24 L-valyl-tRNA(val) → 1269 ADP + antichymotrypsin + 1680 H+ + 1269 Pi + 34 tRNA(ala) + 16 tRNA(arg) + 19 tRNA(asn) + 25 tRNA(asp) + 3 tRNA(cys) + 17 tRNA(gln) + 29 tRNA(glu) + 16 tRNA(gly) + 9 tRNA(his) + 20 tRNA(ile) + 59 tRNA(leu) + 26 tRNA(lys) + 14 tRNA(met) + 25 tRNA(phe) + 16 tRNA(pro) + 30 tRNA(ser) + 29 tRNA(thr) + 3 tRNA(trp) + 9 tRNA(tyr) + 24 tRNA(val)  (cytosol)
   Genes: LOC100024568

3. HMR_5153
   1254 ATP + 24 glycyl-tRNA(gly) + 1255 H2O + 26 L-alanyl-tRNA(ala) + 7 L-arginyl-tRNA(arg) + 19 L-asparaginyl-tRNA(asn) + 24 L-aspartyl-tRNA(asp) + 3 L-cysteinyl-tRNA(cys) + 18 L-glutaminyl-tRNA(gln) + 32 L-glutamyl-tRNA(glu) + 13 L-histidyl-tRNA(his) + 20 L-isoleucyl-tRNA(ile) + 51 L-leucyl-tRNA(leu) + 34 L-lysyl-tRNA(lys) + 10 L-methionyl-tRNA(met) + 27 L-phenylalanyl-tRNA(phe) + 19 L-prolyl-tRNA(pro) + 25 L-seryl-tRNA(ser) + 30 L-threonyl-tRNA(thr) + 3 L-tryptophanyl-tRNA(trp) + 6 L-tyrosyl-tRNA(tyr) + 27 L-valyl-tRNA(val) → 1254 ADP + antitrypsin + 1657 H+ + 1254 Pi + 26 tRNA(ala) + 7 tRNA(arg) + 19 tRNA(asn) + 24 tRNA(asp) + 3 tRNA(cys) + 18 tRNA(gln) + 32 tRNA(glu) + 24 tRNA(gly) + 13 tRNA(his) + 20 tRNA(ile) + 51 tRNA(leu) + 34 tRNA(lys) + 10 tRNA(met) + 27 tRNA(phe) + 19 tRNA(pro) + 25 tRNA(ser) + 30 tRNA(thr) + 3 tRNA(trp) + 6 tRNA(tyr) + 27 tRNA(val)  (cytosol)
   Genes: LOC100024721

4. HMR_5154
   13683 ATP + 207 glycyl-tRNA(gly) + 13684 H2O + 275 L-alanyl-tRNA(ala) + 150 L-arginyl-tRNA(arg) + 247 L-asparaginyl-tRNA(asn) + 233 L-aspartyl-tRNA(asp) + 25 L-cysteinyl-tRNA(cys) + 230 L-glutaminyl-tRNA(gln) + 298 L-glutamyl-tRNA(glu) + 115 L-histidyl-tRNA(his) + 285 L-isoleucyl-tRNA(ile) + 533 L-leucyl-tRNA(leu) + 357 L-lysyl-tRNA(lys) + 79 L-methionyl-tRNA(met) + 224 L-phenylalanyl-tRNA(phe) + 171 L-prolyl-tRNA(pro) + 392 L-seryl-tRNA(ser) + 300 L-threonyl-tRNA(thr) + 37 L-tryptophanyl-tRNA(trp) + 151 L-tyrosyl-tRNA(tyr) + 252 L-valyl-tRNA(val) → 13683 ADP + apoB100 + 18220 H+ + 13683 Pi + 275 tRNA(ala) + 150 tRNA(arg) + 247 tRNA(asn) + 233 tRNA(asp) + 25 tRNA(cys) + 230 tRNA(gln) + 298 tRNA(glu) + 207 tRNA(gly) + 115 tRNA(his) + 285 tRNA(ile) + 533 tRNA(leu) + 357 tRNA(lys) + 79 tRNA(met) + 224 tRNA(phe) + 171 tRNA(pro) + 392 tRNA(ser) + 300 tRNA(thr) + 37 tRNA(trp) + 151 tRNA(tyr) + 252 tRNA(val)  (cytosol)
   Genes: APOB

5. HMR_5155
   372 ATP + 6 glycyl-tRNA(gly) + 373 H2O + 11 L-alanyl-tRNA(ala) + 9 L-arginyl-tRNA(arg) + L-asparaginyl-tRNA(asn) + 8 L-aspartyl-tRNA(asp) + 2 L-cysteinyl-tRNA(cys) + 7 L-glutaminyl-tRNA(gln) + 5 L-glutamyl-tRNA(glu) + L-histidyl-tRNA(his) + 4 L-isoleucyl-tRNA(ile) + 20 L-leucyl-tRNA(leu) + 4 L-lysyl-tRNA(lys) + 5 L-methionyl-tRNA(met) + 3 L-phenylalanyl-tRNA(phe) + 9 L-prolyl-tRNA(pro) + 8 L-seryl-tRNA(ser) + 6 L-threonyl-tRNA(thr) + 4 L-tyrosyl-tRNA(tyr) + 11 L-valyl-tRNA(val) → 372 ADP + apo-[ACP] + 496 H+ + 372 Pi + 11 tRNA(ala) + 9 tRNA(arg) + tRNA(asn) + 8 tRNA(asp) + 2 tRNA(cys) + 7 tRNA(gln) + 5 tRNA(glu) + 6 tRNA(gly) + tRNA(his) + 4 tRNA(ile) + 20 tRNA(leu) + 4 tRNA(lys) + 5 tRNA(met) + 3 tRNA(phe) + 9 tRNA(pro) + 8 tRNA(ser) + 6 tRNA(thr) + 4 tRNA(tyr) + 11 tRNA(val)  (cytosol)

6. HMR_5156
   261 ATP + 3 glycyl-tRNA(gly) + 262 H2O + 3 L-alanyl-tRNA(ala) + L-arginyl-tRNA(arg) + L-asparaginyl-tRNA(asn) + 13 L-aspartyl-tRNA(asp) + L-cysteinyl-tRNA(cys) + 3 L-glutaminyl-tRNA(gln) + 9 L-glutamyl-tRNA(glu) + L-histidyl-tRNA(his) + 8 L-isoleucyl-tRNA(ile) + 10 L-leucyl-tRNA(leu) + 7 L-lysyl-tRNA(lys) + 5 L-methionyl-tRNA(met) + 3 L-phenylalanyl-tRNA(phe) + 5 L-prolyl-tRNA(pro) + 3 L-seryl-tRNA(ser) + L-threonyl-tRNA(thr) + 4 L-tyrosyl-tRNA(tyr) + 6 L-valyl-tRNA(val) → 261 ADP + 334 H+ + mitoApo-[ACP] + 261 Pi + 3 tRNA(ala) + tRNA(arg) + tRNA(asn) + 13 tRNA(asp) + tRNA(cys) + 3 tRNA(gln) + 9 tRNA(glu) + 3 tRNA(gly) + tRNA(his) + 8 tRNA(ile) + 10 tRNA(leu) + 7 tRNA(lys) + 5 tRNA(met) + 3 tRNA(phe) + 5 tRNA(pro) + 3 tRNA(ser) + tRNA(thr) + 4 tRNA(tyr) + 6 tRNA(val)  (cytosol)

7. HMR_5157
   249 ATP + 3 glycyl-tRNA(gly) + 250 H2O + 5 L-alanyl-tRNA(ala) + 4 L-arginyl-tRNA(arg) + L-asparaginyl-tRNA(asn) + 4 L-aspartyl-tRNA(asp) + 3 L-glutaminyl-tRNA(gln) + 8 L-glutamyl-tRNA(glu) + 4 L-isoleucyl-tRNA(ile) + 12 L-leucyl-tRNA(leu) + 9 L-lysyl-tRNA(lys) + 2 L-methionyl-tRNA(met) + 4 L-phenylalanyl-tRNA(phe) + 4 L-prolyl-tRNA(pro) + 9 L-seryl-tRNA(ser) + 3 L-threonyl-tRNA(thr) + L-tryptophanyl-tRNA(trp) + 7 L-valyl-tRNA(val) → 249 ADP + apoC1 + 333 H+ + 249 Pi + 5 tRNA(ala) + 4 tRNA(arg) + tRNA(asn) + 4 tRNA(asp) + 3 tRNA(gln) + 8 tRNA(glu) + 3 tRNA(gly) + 4 tRNA(ile) + 12 tRNA(leu) + 9 tRNA(lys) + 2 tRNA(met) + 4 tRNA(phe) + 4 tRNA(pro) + 9 tRNA(ser) + 3 tRNA(thr) + tRNA(trp) + 7 tRNA(val)  (cytosol)
   Genes: ENSMODG00000020859

8. HMR_5159
   297 ATP + 3 glycyl-tRNA(gly) + 298 H2O + 15 L-alanyl-tRNA(ala) + 4 L-arginyl-tRNA(arg) + 7 L-aspartyl-tRNA(asp) + 6 L-glutaminyl-tRNA(gln) + 5 L-glutamyl-tRNA(glu) + L-histidyl-tRNA(his) + 11 L-leucyl-tRNA(leu) + 6 L-lysyl-tRNA(lys) + 3 L-methionyl-tRNA(met) + 4 L-phenylalanyl-tRNA(phe) + 3 L-prolyl-tRNA(pro) + 12 L-seryl-tRNA(ser) + 5 L-threonyl-tRNA(thr) + 3 L-tryptophanyl-tRNA(trp) + 2 L-tyrosyl-tRNA(tyr) + 9 L-valyl-tRNA(val) → 297 ADP + apoC3 + 394 H+ + 297 Pi + 15 tRNA(ala) + 4 tRNA(arg) + 7 tRNA(asp) + 6 tRNA(gln) + 5 tRNA(glu) + 3 tRNA(gly) + tRNA(his) + 11 tRNA(leu) + 6 tRNA(lys) + 3 tRNA(met) + 4 tRNA(phe) + 3 tRNA(pro) + 12 tRNA(ser) + 5 tRNA(thr) + 3 tRNA(trp) + 2 tRNA(tyr) + 9 tRNA(val)  (cytosol)
   Genes: APOC3

9. HMR_5160
   8022 ATP + 262 glycyl-tRNA(gly) + 8023 H2O + 134 L-alanyl-tRNA(ala) + 134 L-arginyl-tRNA(arg) + 138 L-asparaginyl-tRNA(asn) + 176 L-aspartyl-tRNA(asp) + 48 L-cysteinyl-tRNA(cys) + 110 L-glutaminyl-tRNA(gln) + 186 L-glutamyl-tRNA(glu) + 62 L-histidyl-tRNA(his) + 104 L-isoleucyl-tRNA(ile) + 166 L-leucyl-tRNA(leu) + 154 L-lysyl-tRNA(lys) + 48 L-methionyl-tRNA(met) + 98 L-phenylalanyl-tRNA(phe) + 114 L-prolyl-tRNA(pro) + 278 L-seryl-tRNA(ser) + 182 L-threonyl-tRNA(thr) + 60 L-tryptophanyl-tRNA(trp) + 98 L-tyrosyl-tRNA(tyr) + 122 L-valyl-tRNA(val) → 8022 ADP + fibrinogen + 10622 H+ + 8022 Pi + 134 tRNA(ala) + 134 tRNA(arg) + 138 tRNA(asn) + 176 tRNA(asp) + 48 tRNA(cys) + 110 tRNA(gln) + 186 tRNA(glu) + 262 tRNA(gly) + 62 tRNA(his) + 104 tRNA(ile) + 166 tRNA(leu) + 154 tRNA(lys) + 48 tRNA(met) + 98 tRNA(phe) + 114 tRNA(pro) + 278 tRNA(ser) + 182 tRNA(thr) + 60 tRNA(trp) + 98 tRNA(tyr) + 122 tRNA(val)  (cytosol)
   Genes: FGA

10. HMR_5161
   1218 ATP + 31 glycyl-tRNA(gly) + 1219 H2O + 30 L-alanyl-tRNA(ala) + 9 L-arginyl-tRNA(arg) + 21 L-asparaginyl-tRNA(asn) + 25 L-aspartyl-tRNA(asp) + 12 L-cysteinyl-tRNA(cys) + 17 L-glutaminyl-tRNA(gln) + 25 L-glutamyl-tRNA(glu) + 13 L-histidyl-tRNA(his) + 18 L-isoleucyl-tRNA(ile) + 31 L-leucyl-tRNA(leu) + 35 L-lysyl-tRNA(lys) + 5 L-methionyl-tRNA(met) + 8 L-phenylalanyl-tRNA(phe) + 21 L-prolyl-tRNA(pro) + 18 L-seryl-tRNA(ser) + 22 L-threonyl-tRNA(thr) + 8 L-tryptophanyl-tRNA(trp) + 21 L-tyrosyl-tRNA(tyr) + 36 L-valyl-tRNA(val) → 1218 ADP + 1618 H+ + haptoglobin + 1218 Pi + 30 tRNA(ala) + 9 tRNA(arg) + 21 tRNA(asn) + 25 tRNA(asp) + 12 tRNA(cys) + 17 tRNA(gln) + 25 tRNA(glu) + 31 tRNA(gly) + 13 tRNA(his) + 18 tRNA(ile) + 31 tRNA(leu) + 35 tRNA(lys) + 5 tRNA(met) + 8 tRNA(phe) + 21 tRNA(pro) + 18 tRNA(ser) + 22 tRNA(thr) + 8 tRNA(trp) + 21 tRNA(tyr) + 36 tRNA(val)  (cytosol)

11. HMR_5162
   2430 ATP + 62 glycyl-tRNA(gly) + 2431 H2O + 37 L-alanyl-tRNA(ala) + 42 L-arginyl-tRNA(arg) + 40 L-asparaginyl-tRNA(asn) + 36 L-aspartyl-tRNA(asp) + 48 L-cysteinyl-tRNA(cys) + 31 L-glutaminyl-tRNA(gln) + 56 L-glutamyl-tRNA(glu) + 24 L-histidyl-tRNA(his) + 22 L-isoleucyl-tRNA(ile) + 48 L-leucyl-tRNA(leu) + 49 L-lysyl-tRNA(lys) + 11 L-methionyl-tRNA(met) + 21 L-phenylalanyl-tRNA(phe) + 69 L-prolyl-tRNA(pro) + 56 L-seryl-tRNA(ser) + 61 L-threonyl-tRNA(thr) + 19 L-tryptophanyl-tRNA(trp) + 30 L-tyrosyl-tRNA(tyr) + 48 L-valyl-tRNA(val) → 2430 ADP + 3239 H+ + 2430 Pi + plasminogen + 37 tRNA(ala) + 42 tRNA(arg) + 40 tRNA(asn) + 36 tRNA(asp) + 48 tRNA(cys) + 31 tRNA(gln) + 56 tRNA(glu) + 62 tRNA(gly) + 24 tRNA(his) + 22 tRNA(ile) + 48 tRNA(leu) + 49 tRNA(lys) + 11 tRNA(met) + 21 tRNA(phe) + 69 tRNA(pro) + 56 tRNA(ser) + 61 tRNA(thr) + 19 tRNA(trp) + 30 tRNA(tyr) + 48 tRNA(val)  (cytosol)
   Genes: PLG

12. HMR_5164
   2094 ATP + 52 glycyl-tRNA(gly) + 2095 H2O + 61 L-alanyl-tRNA(ala) + 27 L-arginyl-tRNA(arg) + 34 L-asparaginyl-tRNA(asn) + 45 L-aspartyl-tRNA(asp) + 40 L-cysteinyl-tRNA(cys) + 17 L-glutaminyl-tRNA(gln) + 42 L-glutamyl-tRNA(glu) + 19 L-histidyl-tRNA(his) + 15 L-isoleucyl-tRNA(ile) + 65 L-leucyl-tRNA(leu) + 58 L-lysyl-tRNA(lys) + 10 L-methionyl-tRNA(met) + 28 L-phenylalanyl-tRNA(phe) + 32 L-prolyl-tRNA(pro) + 41 L-seryl-tRNA(ser) + 30 L-threonyl-tRNA(thr) + 8 L-tryptophanyl-tRNA(trp) + 26 L-tyrosyl-tRNA(tyr) + 48 L-valyl-tRNA(val) → [apotransferin] + 2094 ADP + 2790 H+ + 2094 Pi + 61 tRNA(ala) + 27 tRNA(arg) + 34 tRNA(asn) + 45 tRNA(asp) + 40 tRNA(cys) + 17 tRNA(gln) + 42 tRNA(glu) + 52 tRNA(gly) + 19 tRNA(his) + 15 tRNA(ile) + 65 tRNA(leu) + 58 tRNA(lys) + 10 tRNA(met) + 28 tRNA(phe) + 32 tRNA(pro) + 41 tRNA(ser) + 30 tRNA(thr) + 8 tRNA(trp) + 26 tRNA(tyr) + 48 tRNA(val)  (cytosol)
   Genes: TFRC

13. HMR_5165
   951 ATP + 18 glycyl-tRNA(gly) + 952 H2O + 39 L-alanyl-tRNA(ala) + 34 L-arginyl-tRNA(arg) + L-asparaginyl-tRNA(asn) + 11 L-aspartyl-tRNA(asp) + 2 L-cysteinyl-tRNA(cys) + 32 L-glutaminyl-tRNA(gln) + 40 L-glutamyl-tRNA(glu) + 2 L-histidyl-tRNA(his) + 2 L-isoleucyl-tRNA(ile) + 41 L-leucyl-tRNA(leu) + 13 L-lysyl-tRNA(lys) + 8 L-methionyl-tRNA(met) + 4 L-phenylalanyl-tRNA(phe) + 8 L-prolyl-tRNA(pro) + 14 L-seryl-tRNA(ser) + 12 L-threonyl-tRNA(thr) + 8 L-tryptophanyl-tRNA(trp) + 4 L-tyrosyl-tRNA(tyr) + 24 L-valyl-tRNA(val) → 951 ADP + apoE + 1264 H+ + 951 Pi + 39 tRNA(ala) + 34 tRNA(arg) + tRNA(asn) + 11 tRNA(asp) + 2 tRNA(cys) + 32 tRNA(gln) + 40 tRNA(glu) + 18 tRNA(gly) + 2 tRNA(his) + 2 tRNA(ile) + 41 tRNA(leu) + 13 tRNA(lys) + 8 tRNA(met) + 4 tRNA(phe) + 8 tRNA(pro) + 14 tRNA(ser) + 12 tRNA(thr) + 8 tRNA(trp) + 4 tRNA(tyr) + 24 tRNA(val)  (cytosol)
   Genes: APOE

14. HMR_5166, EC 3.4.24.19
   801 ATP + 11 glycyl-tRNA(gly) + 802 H2O + 23 L-alanyl-tRNA(ala) + 17 L-arginyl-tRNA(arg) + 5 L-asparaginyl-tRNA(asn) + 16 L-aspartyl-tRNA(asp) + 19 L-glutaminyl-tRNA(gln) + 30 L-glutamyl-tRNA(glu) + 6 L-histidyl-tRNA(his) + 41 L-leucyl-tRNA(leu) + 22 L-lysyl-tRNA(lys) + 4 L-methionyl-tRNA(met) + 8 L-phenylalanyl-tRNA(phe) + 10 L-prolyl-tRNA(pro) + 16 L-seryl-tRNA(ser) + 12 L-threonyl-tRNA(thr) + 5 L-tryptophanyl-tRNA(trp) + 7 L-tyrosyl-tRNA(tyr) + 15 L-valyl-tRNA(val) → 801 ADP + apoA1 + 1061 H+ + 801 Pi + 23 tRNA(ala) + 17 tRNA(arg) + 5 tRNA(asn) + 16 tRNA(asp) + 19 tRNA(gln) + 30 tRNA(glu) + 11 tRNA(gly) + 6 tRNA(his) + 41 tRNA(leu) + 22 tRNA(lys) + 4 tRNA(met) + 8 tRNA(phe) + 10 tRNA(pro) + 16 tRNA(ser) + 12 tRNA(thr) + 5 tRNA(trp) + 7 tRNA(tyr) + 15 tRNA(val)  (cytosol)
   Genes: ENSMODG00000045526

15. HMR_5167
   315 ATP + 5 glycyl-tRNA(gly) + 316 H2O + 8 L-alanyl-tRNA(ala) + 3 L-asparaginyl-tRNA(asn) + 7 L-aspartyl-tRNA(asp) + 5 L-cysteinyl-tRNA(cys) + 5 L-glutaminyl-tRNA(gln) + 10 L-glutamyl-tRNA(glu) + L-histidyl-tRNA(his) + 4 L-isoleucyl-tRNA(ile) + 6 L-leucyl-tRNA(leu) + 12 L-lysyl-tRNA(lys) + 3 L-methionyl-tRNA(met) + 9 L-phenylalanyl-tRNA(phe) + 3 L-prolyl-tRNA(pro) + 7 L-seryl-tRNA(ser) + 4 L-threonyl-tRNA(thr) + L-tryptophanyl-tRNA(trp) + L-tyrosyl-tRNA(tyr) + 11 L-valyl-tRNA(val) → 315 ADP + 415 H+ + 315 Pi + thioredoxin + 8 tRNA(ala) + 3 tRNA(asn) + 7 tRNA(asp) + 5 tRNA(cys) + 5 tRNA(gln) + 10 tRNA(glu) + 5 tRNA(gly) + tRNA(his) + 4 tRNA(ile) + 6 tRNA(leu) + 12 tRNA(lys) + 3 tRNA(met) + 9 tRNA(phe) + 3 tRNA(pro) + 7 tRNA(ser) + 4 tRNA(thr) + tRNA(trp) + tRNA(tyr) + 11 tRNA(val)  (cytosol)
   Evidence: PMID 14702039, 15164053, 16097034, 1874447, 1998498, 2176490, 2785919, 3170595

16. HMR_5168
   498 ATP + 10 glycyl-tRNA(gly) + 499 H2O + 11 L-alanyl-tRNA(ala) + 9 L-arginyl-tRNA(arg) + 4 L-asparaginyl-tRNA(asn) + 12 L-aspartyl-tRNA(asp) + 3 L-cysteinyl-tRNA(cys) + 10 L-glutaminyl-tRNA(gln) + 6 L-glutamyl-tRNA(glu) + 3 L-histidyl-tRNA(his) + 9 L-isoleucyl-tRNA(ile) + 15 L-leucyl-tRNA(leu) + 11 L-lysyl-tRNA(lys) + 4 L-methionyl-tRNA(met) + 6 L-phenylalanyl-tRNA(phe) + 12 L-prolyl-tRNA(pro) + 8 L-seryl-tRNA(ser) + 12 L-threonyl-tRNA(thr) + 2 L-tryptophanyl-tRNA(trp) + 2 L-tyrosyl-tRNA(tyr) + 17 L-valyl-tRNA(val) → 498 ADP + 666 H+ + mitothioredoxin + 498 Pi + 11 tRNA(ala) + 9 tRNA(arg) + 4 tRNA(asn) + 12 tRNA(asp) + 3 tRNA(cys) + 10 tRNA(gln) + 6 tRNA(glu) + 10 tRNA(gly) + 3 tRNA(his) + 9 tRNA(ile) + 15 tRNA(leu) + 11 tRNA(lys) + 4 tRNA(met) + 6 tRNA(phe) + 12 tRNA(pro) + 8 tRNA(ser) + 12 tRNA(thr) + 2 tRNA(trp) + 2 tRNA(tyr) + 17 tRNA(val)  (cytosol)
   Evidence: PMID 10591208, 12032145, 12080052, 15461802, 15489334, 16195549

17. HMR_5169
   855 ATP + 21 glycyl-tRNA(gly) + 856 H2O + 21 L-alanyl-tRNA(ala) + 20 L-arginyl-tRNA(arg) + 11 L-asparaginyl-tRNA(asn) + 10 L-aspartyl-tRNA(asp) + 5 L-cysteinyl-tRNA(cys) + 17 L-glutaminyl-tRNA(gln) + 22 L-glutamyl-tRNA(glu) + 6 L-histidyl-tRNA(his) + 10 L-isoleucyl-tRNA(ile) + 31 L-leucyl-tRNA(leu) + 19 L-lysyl-tRNA(lys) + 12 L-methionyl-tRNA(met) + 6 L-phenylalanyl-tRNA(phe) + 12 L-prolyl-tRNA(pro) + 20 L-seryl-tRNA(ser) + 12 L-threonyl-tRNA(thr) + 5 L-tryptophanyl-tRNA(trp) + 4 L-tyrosyl-tRNA(tyr) + 21 L-valyl-tRNA(val) → 855 ADP + 1147 H+ + 855 Pi + STAR + 21 tRNA(ala) + 20 tRNA(arg) + 11 tRNA(asn) + 10 tRNA(asp) + 5 tRNA(cys) + 17 tRNA(gln) + 22 tRNA(glu) + 21 tRNA(gly) + 6 tRNA(his) + 10 tRNA(ile) + 31 tRNA(leu) + 19 tRNA(lys) + 12 tRNA(met) + 6 tRNA(phe) + 12 tRNA(pro) + 20 tRNA(ser) + 12 tRNA(thr) + 5 tRNA(trp) + 4 tRNA(tyr) + 21 tRNA(val)  (cytosol)

18. HMR_5170
   579 ATP + 13 glycyl-tRNA(gly) + 580 H2O + 10 L-alanyl-tRNA(ala) + 4 L-arginyl-tRNA(arg) + 3 L-asparaginyl-tRNA(asn) + 9 L-aspartyl-tRNA(asp) + 8 L-cysteinyl-tRNA(cys) + 4 L-glutaminyl-tRNA(gln) + 11 L-glutamyl-tRNA(glu) + 3 L-histidyl-tRNA(his) + 12 L-isoleucyl-tRNA(ile) + 28 L-leucyl-tRNA(leu) + 11 L-lysyl-tRNA(lys) + 4 L-methionyl-tRNA(met) + 5 L-phenylalanyl-tRNA(phe) + 19 L-prolyl-tRNA(pro) + 20 L-seryl-tRNA(ser) + 10 L-threonyl-tRNA(thr) + 3 L-tryptophanyl-tRNA(trp) + 4 L-tyrosyl-tRNA(tyr) + 12 L-valyl-tRNA(val) → 579 ADP + GM2A + 767 H+ + 579 Pi + 10 tRNA(ala) + 4 tRNA(arg) + 3 tRNA(asn) + 9 tRNA(asp) + 8 tRNA(cys) + 4 tRNA(gln) + 11 tRNA(glu) + 13 tRNA(gly) + 3 tRNA(his) + 12 tRNA(ile) + 28 tRNA(leu) + 11 tRNA(lys) + 4 tRNA(met) + 5 tRNA(phe) + 19 tRNA(pro) + 20 tRNA(ser) + 10 tRNA(thr) + 3 tRNA(trp) + 4 tRNA(tyr) + 12 tRNA(val)  (cytosol)

19. HMR_5171
   975 ATP + 28 glycyl-tRNA(gly) + 976 H2O + 38 L-alanyl-tRNA(ala) + 23 L-arginyl-tRNA(arg) + 5 L-asparaginyl-tRNA(asn) + 14 L-aspartyl-tRNA(asp) + 6 L-cysteinyl-tRNA(cys) + 7 L-glutaminyl-tRNA(gln) + 15 L-glutamyl-tRNA(glu) + 10 L-histidyl-tRNA(his) + 6 L-isoleucyl-tRNA(ile) + 37 L-leucyl-tRNA(leu) + 14 L-lysyl-tRNA(lys) + 14 L-methionyl-tRNA(met) + 10 L-phenylalanyl-tRNA(phe) + 26 L-prolyl-tRNA(pro) + 25 L-seryl-tRNA(ser) + 10 L-threonyl-tRNA(thr) + 3 L-tryptophanyl-tRNA(trp) + 14 L-tyrosyl-tRNA(tyr) + 20 L-valyl-tRNA(val) → 975 ADP + apocytochrome-C + 1308 H+ + 975 Pi + 38 tRNA(ala) + 23 tRNA(arg) + 5 tRNA(asn) + 14 tRNA(asp) + 6 tRNA(cys) + 7 tRNA(gln) + 15 tRNA(glu) + 28 tRNA(gly) + 10 tRNA(his) + 6 tRNA(ile) + 37 tRNA(leu) + 14 tRNA(lys) + 14 tRNA(met) + 10 tRNA(phe) + 26 tRNA(pro) + 25 tRNA(ser) + 10 tRNA(thr) + 3 tRNA(trp) + 14 tRNA(tyr) + 20 tRNA(val)  (cytosol)

20. HMR_5172
   1050 ATP + 18 glycyl-tRNA(gly) + 1051 H2O + 22 L-alanyl-tRNA(ala) + 12 L-arginyl-tRNA(arg) + 12 L-asparaginyl-tRNA(asn) + 26 L-aspartyl-tRNA(asp) + 6 L-cysteinyl-tRNA(cys) + 14 L-glutaminyl-tRNA(gln) + 15 L-glutamyl-tRNA(glu) + 9 L-histidyl-tRNA(his) + 12 L-isoleucyl-tRNA(ile) + 39 L-leucyl-tRNA(leu) + 18 L-lysyl-tRNA(lys) + 8 L-methionyl-tRNA(met) + 20 L-phenylalanyl-tRNA(phe) + 15 L-prolyl-tRNA(pro) + 31 L-seryl-tRNA(ser) + 25 L-threonyl-tRNA(thr) + 7 L-tryptophanyl-tRNA(trp) + 13 L-tyrosyl-tRNA(tyr) + 28 L-valyl-tRNA(val) → 1050 ADP + glycogenin + 1389 H+ + 1050 Pi + 22 tRNA(ala) + 12 tRNA(arg) + 12 tRNA(asn) + 26 tRNA(asp) + 6 tRNA(cys) + 14 tRNA(gln) + 15 tRNA(glu) + 18 tRNA(gly) + 9 tRNA(his) + 12 tRNA(ile) + 39 tRNA(leu) + 18 tRNA(lys) + 8 tRNA(met) + 20 tRNA(phe) + 15 tRNA(pro) + 31 tRNA(ser) + 25 tRNA(thr) + 7 tRNA(trp) + 13 tRNA(tyr) + 28 tRNA(val)  (cytosol)
   Evidence: PMID 10395894, 10721716, 15489334, 8602861, 8661012

21. HMR_5173
   1404 ATP + 28 glycyl-tRNA(gly) + 1405 H2O + 31 L-alanyl-tRNA(ala) + 19 L-arginyl-tRNA(arg) + 19 L-asparaginyl-tRNA(asn) + 27 L-aspartyl-tRNA(asp) + 19 L-cysteinyl-tRNA(cys) + 16 L-glutaminyl-tRNA(gln) + 34 L-glutamyl-tRNA(glu) + 13 L-histidyl-tRNA(his) + 29 L-isoleucyl-tRNA(ile) + 47 L-leucyl-tRNA(leu) + 33 L-lysyl-tRNA(lys) + 15 L-methionyl-tRNA(met) + 22 L-phenylalanyl-tRNA(phe) + 20 L-prolyl-tRNA(pro) + 37 L-seryl-tRNA(ser) + 18 L-threonyl-tRNA(thr) + 14 L-tyrosyl-tRNA(tyr) + 27 L-valyl-tRNA(val) → 1404 ADP + 1863 H+ + 1404 Pi + PPARA + 31 tRNA(ala) + 19 tRNA(arg) + 19 tRNA(asn) + 27 tRNA(asp) + 19 tRNA(cys) + 16 tRNA(gln) + 34 tRNA(glu) + 28 tRNA(gly) + 13 tRNA(his) + 29 tRNA(ile) + 47 tRNA(leu) + 33 tRNA(lys) + 15 tRNA(met) + 22 tRNA(phe) + 20 tRNA(pro) + 37 tRNA(ser) + 18 tRNA(thr) + 14 tRNA(tyr) + 27 tRNA(val)  (cytosol)

22. HMR_5174
   1425 ATP + 32 glycyl-tRNA(gly) + 1426 H2O + 34 L-alanyl-tRNA(ala) + 22 L-arginyl-tRNA(arg) + 20 L-asparaginyl-tRNA(asn) + 22 L-aspartyl-tRNA(asp) + 10 L-cysteinyl-tRNA(cys) + 13 L-glutaminyl-tRNA(gln) + 31 L-glutamyl-tRNA(glu) + 16 L-histidyl-tRNA(his) + 25 L-isoleucyl-tRNA(ile) + 38 L-leucyl-tRNA(leu) + 35 L-lysyl-tRNA(lys) + 7 L-methionyl-tRNA(met) + 21 L-phenylalanyl-tRNA(phe) + 20 L-prolyl-tRNA(pro) + 43 L-seryl-tRNA(ser) + 25 L-threonyl-tRNA(thr) + 9 L-tryptophanyl-tRNA(trp) + 17 L-tyrosyl-tRNA(tyr) + 35 L-valyl-tRNA(val) → 1425 ADP + 1904 H+ + LPL + 1425 Pi + 34 tRNA(ala) + 22 tRNA(arg) + 20 tRNA(asn) + 22 tRNA(asp) + 10 tRNA(cys) + 13 tRNA(gln) + 31 tRNA(glu) + 32 tRNA(gly) + 16 tRNA(his) + 25 tRNA(ile) + 38 tRNA(leu) + 35 tRNA(lys) + 7 tRNA(met) + 21 tRNA(phe) + 20 tRNA(pro) + 43 tRNA(ser) + 25 tRNA(thr) + 9 tRNA(trp) + 17 tRNA(tyr) + 35 tRNA(val)  (cytosol)

23. PROTEIN BS (PROTEIN_BS)
   0.6 alanine + 0.377 arginine + 0.2881 asparagine + 0.359 aspartate + 0.145 cysteine + 0.386 glutamate + 0.322 glutamine + 0.538 glycine + 0.143 histidine + 0.324 isoleucine + 0.564 leucine + 0.57 lysine + 0.138 methionine + 0.219 phenylalanine + 0.313 proline + 0.43 serine + 0.386 threonine + 0.044 tryptophan + 0.182 tyrosine + 0.416 valine → [protein]  (cytosol)